Arginine and proline metabolism in Lachnospiraceae nov ERR2230144
Subsystem of AGORA2 Lachnospiraceae nov ERR2230144, a genome-scale metabolic model of Lachnospiraceae nov ERR2230144, version 2.01. It holds 16 reactions and 22 genes.
Reactions are grouped by the subsystem they have in other AGORA2 strains.

1. 5-deoxyadenosine nuclosidase
   5-Deoxyadenosine + H2O => 5-deoxyribose + Adenine  (cytoplasm)

2. acetylglutamate kinase, EC 2.7.2.8
   N-acetyl-L-glutamate(2-) + ATP => N-acetyl-L-gamma-glutamyl phosphate(3-) + ADP  (cytoplasm)
   Genes: ERR2230144.contigs.RAST.CDS.1518

3. acetylornithine transaminase, EC 2.6.1.11
   N(2)-acetyl-L-ornithine + 2-Oxoglutarate <=> 2-acetamido-5-oxopentanoate + L-glutamate  (cytoplasm)
   Genes: ERR2230144.contigs.RAST.CDS.1519

4. glutamate 5-kinase, EC 2.7.2.11
   ATP + L-glutamate => ADP + L-Glutamate 5-phosphate  (cytoplasm)
   Genes: ERR2230144.contigs.RAST.CDS.2812

5. Glutamate-5-semialdehyde dehydrogenase, reversible, EC 1.2.1.41
   L-Glutamate 5-phosphate + H+ + NADPH <=> L-Glutamate 5-semialdehyde + NADP+ + phosphate  (cytoplasm)
   Genes: ERR2230144.contigs.RAST.CDS.2809

6. allophanate hydrolase, EC 3.5.1.54
   Allophanate + H2O + 3 H+ => 2 CO2 + 2 Ammonium  (cytoplasm)
   Genes: ERR2230144.contigs.RAST.CDS.1093 and ERR2230144.contigs.RAST.CDS.1092

7. arginine decarboxylase, EC 4.1.1.19
   L-arginine + H+ => agmatinium(2+) + CO2  (cytoplasm)
   Genes: ERR2230144.contigs.RAST.CDS.2037 or ERR2230144.contigs.RAST.CDS.1805

8. Agmantine deiminase, EC 3.5.3.12
   agmatinium(2+) + H2O => N-Carbamoylputrescine + Ammonium  (cytoplasm)
   Genes: ERR2230144.contigs.RAST.CDS.2023

9. N-Carbamoylputrescine amidase, EC 3.5.1.53
   H2O + 2 H+ + N-Carbamoylputrescine => CO2 + Ammonium + Putrescine  (cytoplasm)
   Genes: ERR2230144.contigs.RAST.CDS.2859

10. Carbamate kinase
   ATP + CO2 + Ammonium => ADP + Carbamoyl phosphate + 2 H+  (cytoplasm)
   Genes: ERR2230144.contigs.RAST.CDS.2203

11. L-Erythro-4-Hydroxyglutamate:2-Oxoglutarate Aminotransferase, EC 2.6.1.1
   2-Oxoglutarate + erythro-4-hydroxy-L-glutamate(1-) => 4-hydroxy-2-oxoglutarate(2-) + L-glutamate  (cytoplasm)
   Genes: ERR2230144.contigs.RAST.CDS.798 or ERR2230144.contigs.RAST.CDS.893 or ERR2230144.contigs.RAST.CDS.494 or ERR2230144.contigs.RAST.CDS.3078 or ERR2230144.contigs.RAST.CDS.1477 or ERR2230144.contigs.RAST.CDS.2154

12. 2-dehydro-3-deoxy-phosphogluconate aldolase, EC 4.1.2.14
   4-hydroxy-2-oxoglutarate(2-) <=> glyoxylate + Pyruvate  (cytoplasm)
   Genes: (ERR2230144.contigs.RAST.CDS.2100 or ERR2230144.contigs.RAST.CDS.2829) and (ERR2230144.contigs.RAST.CDS.2100 or ERR2230144.contigs.RAST.CDS.2829)

13. methylthioadenosine nucleosidase, EC 3.2.2.16
   5-Methylthioadenosine + H2O => 5-Methylthio-D-ribose + Adenine  (cytoplasm)
   Genes: ERR2230144.contigs.RAST.CDS.3360 and ERR2230144.contigs.RAST.CDS.3360

14. ornithine cyclodeaminase, EC 4.3.1.12
   Ornithine => Ammonium + L-proline  (cytoplasm)
   Genes: ERR2230144.contigs.RAST.CDS.892

15. L-ProlineNADP+ 5-oxidoreductase, EC 1.5.1.2
   NADP+ + L-proline <=> 1-Pyrroline-5-carboxylate + 2 H+ + NADPH  (cytoplasm)
   Genes: ERR2230144.contigs.RAST.CDS.1552

16. L-ProlineNAD+ 5-Oxidoreductase, EC 1.5.1.2, 1.5.99.8
   NAD+ + L-proline => 1-Pyrroline-5-carboxylate + 2 H+ + NADH  (cytoplasm)
   Genes: ERR2230144.contigs.RAST.CDS.1552